Organism: Natronorubrum texcoconense. Proteins placed by automatic annotation (unreviewed entries).

Sub-pathway: (S)-dihydroorotate from bicarbonate
Step 1 of 3: carbamoyl-phosphate synthase (glutamine-hydrolyzing) (EC 6.3.5.5); glutaminase (EC 3.5.1.2). Genes: carA (SAMN04515672_2044, A0A1G8Y6G2)
  hydrogencarbonate + L-glutamine + 2 ATP + H2O = carbamoyl phosphate + L-glutamate + 2 ADP + phosphate + 2 H(+) [RHEA:18633]
  L-glutamine + H2O = L-glutamate + NH4(+) [RHEA:15889]
Step 1 of 3: carbamoyl-phosphate synthase (glutamine-hydrolyzing) (EC 6.3.5.5); carbamoyl-phosphate synthase (ammonia) (EC 6.3.4.16). Genes: carB (SAMN04515672_0232, A0A1G8SZ49)
  hydrogencarbonate + L-glutamine + 2 ATP + H2O = carbamoyl phosphate + L-glutamate + 2 ADP + phosphate + 2 H(+) [RHEA:18633]
  hydrogencarbonate + NH4(+) + 2 ATP = carbamoyl phosphate + 2 ADP + phosphate + 2 H(+) [RHEA:18029]
Step 2 of 3: aspartate carbamoyltransferase (EC 2.1.3.2). Genes: pyrB (SAMN04515672_2557, A0A1G9A2K8)
  carbamoyl phosphate + L-aspartate = N-carbamoyl-L-aspartate + phosphate + H(+) [RHEA:20013]
Step 3 of 3: dihydroorotase (EC 3.5.2.3). Genes: pyrC (SAMN04515672_4273, A0A1G9FSU9)
  (S)-dihydroorotate + H2O = N-carbamoyl-L-aspartate + H(+) [RHEA:24296]

Sub-pathway: orotate from (S)-dihydroorotate (quinone route)
Step 1 of 1: dihydroorotate dehydrogenase (quinone) (EC 1.3.5.2). Genes: pyrD (SAMN04515672_4271, A0A1G9FTG0)
  (S)-dihydroorotate + a quinone = orotate + a quinol [RHEA:30187]

Sub-pathway: UMP from orotate
Step 1 of 2: orotate phosphoribosyltransferase (EC 2.4.2.10). Genes: pyrE (SAMN04515672_0649, A0A1G8TXT9)
  orotidine 5'-phosphate + diphosphate = orotate + 5-phospho-alpha-D-ribose 1-diphosphate [RHEA:10380]
Step 2 of 2: orotidine-5'-phosphate decarboxylase (EC 4.1.1.23). Genes: pyrF (SAMN04515672_1398, A0A1G8VLQ3)
  orotidine 5'-phosphate + H(+) = UMP + CO2 [RHEA:11596]

Pathway: UMP biosynthesis via de novo pathway (pyrimidine metabolism) in Natronorubrum texcoconense.
